A KEGG organism pathway
Organism: Oryza sativa japonica (Japanese rice) (Eukaryotes > Plants > Monocots > Grass family)
Projected from a reference pathway through KEGG orthologs, so not all of it need apply to this organism.

Reaction sequence 1
(1) Phosphoenolpyruvate + D-Erythrose 4-phosphate => 2-Dehydro-3-deoxy-D-arabino-heptonate 7-phosphate. Phosphoenolpyruvate + D-Erythrose 4-phosphate + H2O <=> 2-Dehydro-3-deoxy-D-arabino-heptonate 7-phosphate + Orthophosphate (R01826, EC 2.5.1.54). Catalysed by 3-deoxy-7-phosphoheptulonate synthase: DAHPS1 (4333014), DAHPS2 (4343946), 4345872, 4349410.
(2) 2-Dehydro-3-deoxy-D-arabino-heptonate 7-phosphate => 3-Dehydroquinate. 2-Dehydro-3-deoxy-D-arabino-heptonate 7-phosphate <=> 3-Dehydroquinate + Orthophosphate (R03083, EC 4.2.3.4). Catalysed by 3-dehydroquinate synthase: 4347717.
(3) 3-Dehydroquinate <=> 3-Dehydroshikimate. 3-Dehydroquinate <=> 3-Dehydroshikimate + H2O (R03084, EC 4.2.1.10). Catalysed by 3-dehydroquinate dehydratase / shikimate dehydrogenase: 4325444, 4325446, 4352411.
(4) 3-Dehydroshikimate <=> Shikimate. Shikimate + NADP+ <=> 3-Dehydroshikimate + NADPH + H+ (R02413, EC 1.1.1.25). Catalysed by 3-dehydroquinate dehydratase / shikimate dehydrogenase: 4325444, 4325446, 4352411.
(5) Shikimate => Shikimate 3-phosphate. ATP + Shikimate <=> ADP + Shikimate 3-phosphate (R02412, EC 2.7.1.71). Catalysed by shikimate kinase: OsSK1 (4330732), OsJ_16353 (4337165), OsSK2 (4340547).
(6) Shikimate 3-phosphate <=> 5-O-(1-Carboxyvinyl)-3-phosphoshikimate. Phosphoenolpyruvate + Shikimate 3-phosphate <=> Orthophosphate + 5-O-(1-Carboxyvinyl)-3-phosphoshikimate (R03460, EC 2.5.1.19). Catalysed by 3-phosphoshikimate 1-carboxyvinyltransferase: 4340026.
(7) 5-O-(1-Carboxyvinyl)-3-phosphoshikimate => Chorismate. 5-O-(1-Carboxyvinyl)-3-phosphoshikimate <=> Chorismate + Orthophosphate (R01714, EC 4.2.3.5). Catalysed by chorismate synthase: 4332286.

Reaction sequence 2
(1) Chorismate => Anthranilate. Chorismate + Ammonia <=> Anthranilate + Pyruvate + H2O (R00985, EC 4.1.3.27). Catalysed by anthranilate synthase component I: ASA2 (4332341), ASA1 (4334640); anthranilate synthase component II: ASB2 (4333918), ASB1 (4336076). Alternatively: Chorismate + L-Glutamine <=> Anthranilate + Pyruvate + L-Glutamate (R00986, EC 4.1.3.27). Catalysed by anthranilate synthase component I: ASA2, ASA1; anthranilate synthase component II: ASB2, ASB1.
(2) Anthranilate <=> N-(5-Phospho-D-ribosyl)anthranilate. N-(5-Phospho-D-ribosyl)anthranilate + Diphosphate <=> Anthranilate + 5-Phospho-alpha-D-ribose 1-diphosphate (R01073, EC 2.4.2.18). Catalysed by anthranilate phosphoribosyltransferase: 4331468.
(3) N-(5-Phospho-D-ribosyl)anthranilate <=> 1-(2-Carboxyphenylamino)-1-deoxy-D-ribulose 5-phosphate (R03509, EC 5.3.1.24). Catalysed by phosphoribosylanthranilate isomerase: 4328957.
(4) 1-(2-Carboxyphenylamino)-1-deoxy-D-ribulose 5-phosphate <=> Indoleglycerol phosphate. 1-(2-Carboxyphenylamino)-1-deoxy-D-ribulose 5-phosphate <=> Indoleglycerol phosphate + CO2 + H2O (R03508, EC 4.1.1.48). Catalysed by indole-3-glycerol phosphate synthase: 4336102, 4345257, 4346529.
(5) Indoleglycerol phosphate <=> L-Tryptophan. L-Serine + Indoleglycerol phosphate <=> L-Tryptophan + D-Glyceraldehyde 3-phosphate + H2O (R02722, EC 4.2.1.20). Catalysed by tryptophan synthase alpha chain: 4334425, 4342571; tryptophan synthase beta chain: 4344612; tryptophan synthase beta chain: 4341584.

Reaction sequence 3
(1) Chorismate <=> Prephenate (R01715, EC 5.4.99.5). Catalysed by chorismate mutase: 4326889, 4328508, 4345690, 4352624.
(2) Prephenate => L-Arogenate. Oxaloacetate + L-Arogenate <=> L-Aspartate + Prephenate (R01731, EC 2.6.1.78). Catalysed by bifunctional aspartate aminotransferase and glutamate/aspartate-prephenate aminotransferase: 4324941. Alternatively: L-Arogenate + 2-Oxoglutarate <=> Prephenate + L-Glutamate (R07276, EC 2.6.1.79). Catalysed by bifunctional aspartate aminotransferase and glutamate/aspartate-prephenate aminotransferase: 4324941.
(3) L-Arogenate => L-Phenylalanine. L-Arogenate <=> L-Phenylalanine + H2O + CO2 (R00691, EC 4.2.1.51, 4.2.1.91). Catalysed by arogenate/prephenate dehydratase: 107277184, 4332477, 4335756, MTR1 (4344396), 4347875, 4347877, 4349157, 9268104.

Reaction sequence 4
(1) Chorismate <=> Prephenate. Reaction R01715 (4326889, 4328508, 4345690, 4352624), as in step 1 of reaction sequence 3.
(2) Prephenate => Phenylpyruvate. Prephenate <=> Phenylpyruvate + H2O + CO2 (R01373, EC 4.2.1.51, 4.2.1.91). Catalysed by arogenate/prephenate dehydratase: 107277184, 4332477, 4335756, MTR1, 4347875, 4347877, 4349157, 9268104.
(3) Phenylpyruvate <=> L-Phenylalanine. L-Phenylalanine + 2-Oxoglutarate <=> Phenylpyruvate + L-Glutamate (R00694, EC 2.6.1.1, 2.6.1.5, 2.6.1.9). Catalysed by aspartate aminotransferase, chloroplastic: 4331017; tyrosine aminotransferase: 4329098, 4329101, 4340970, 4350712, 4351017; histidinol-phosphate aminotransferase: 4330482; aspartate aminotransferase, cytoplasmic: 4325621; aspartate aminotransferase, mitochondrial: 4328828, 4341252; bifunctional aspartate aminotransferase and glutamate/aspartate-prephenate aminotransferase: 4324941.

Further reactions
- 3-(4-Hydroxyphenyl)pyruvate <=> L-Tyrosine. L-Tyrosine + 2-Oxoglutarate <=> 3-(4-Hydroxyphenyl)pyruvate + L-Glutamate (R00734, EC 2.6.1.1, 2.6.1.5, 2.6.1.9). Catalysed by aspartate aminotransferase, chloroplastic: 4331017; tyrosine aminotransferase: 4329098, 4329101, 4340970, 4350712, 4351017; histidinol-phosphate aminotransferase: 4330482; aspartate aminotransferase, cytoplasmic: 4325621; aspartate aminotransferase, mitochondrial: 4328828, 4341252; bifunctional aspartate aminotransferase and glutamate/aspartate-prephenate aminotransferase: 4324941.
- L-Arogenate => L-Tyrosine. L-Arogenate + NADP+ <=> L-Tyrosine + CO2 + NADPH + H+ (R00733, EC 1.3.1.78). Catalysed by arogenate dehydrogenase (NADP+), plant: 107277437, 4341232, 4342026.
- Indoleglycerol phosphate <=> Indole. Indoleglycerol phosphate <=> Indole + D-Glyceraldehyde 3-phosphate (R02340, EC 4.2.1.20). Catalysed by tryptophan synthase alpha chain: 4334425, 4342571; tryptophan synthase beta chain: 4344612; tryptophan synthase beta chain: 4341584.
- Indole => L-Tryptophan. L-Serine + Indole <=> L-Tryptophan + H2O (R00674, EC 4.2.1.20). Catalysed by tryptophan synthase alpha chain: 4334425, 4342571; tryptophan synthase beta chain: 4344612; tryptophan synthase beta chain: 4341584.

Compounds on the reference map, across all species
Phosphoenolpyruvate; L-Tryptophan; L-Phenylalanine; L-Tyrosine; Anthranilate; 5-Phospho-alpha-D-ribose 1-diphosphate; Phenylpyruvate; Chorismate; Prephenate; D-Erythrose 4-phosphate; Quinate; D-Fructose 1,6-bisphosphate; L-Aspartate 4-semialdehyde; Indole; Shikimate; 3-Hydroxybenzoate; L-Arogenate; 3-Dehydroquinate; D-Fructose 1-phosphate; 3-(4-Hydroxyphenyl)pyruvate; 5-O-(1-Carboxyvinyl)-3-phosphoshikimate; 1-(2-Carboxyphenylamino)-1-deoxy-D-ribulose 5-phosphate; 3-Dehydroshikimate; Shikimate 3-phosphate; Indoleglycerol phosphate; N-(5-Phospho-D-ribosyl)anthranilate; 2-Dehydro-3-deoxy-D-arabino-heptonate 7-phosphate; 6-Deoxy-5-ketofructose 1-phosphate; 2-Amino-3,7-dideoxy-D-threo-hept-6-ulosonic acid; L-Homophenylalanine; 2-Oxo-4-phenylbutyric acid; 2-Benzylmalic acid; 3-Benzylmalic acid; (4R,5R)-4,5-Dihydroxycyclohexa-1(6),2-diene-1-carboxylate

The pathway described above: Phenylalanine, tyrosine and tryptophan biosynthesis - Oryza sativa japonica (Japanese rice)
KEGG pathway osa00400
Class: Metabolism > Amino acid metabolism

Modules complete in this genome
- Shikimate pathway, phosphoenolpyruvate + erythrose-4P => chorismate (M00022)
- Tryptophan biosynthesis, chorismate => tryptophan (M00023)
- Tyrosine biosynthesis, chorismate => arogenate => tyrosine (M00040)
- Phenylalanine biosynthesis, chorismate => arogenate => phenylalanine (M00910)

Related pathways
- Glycolysis / Gluconeogenesis; Pentose phosphate pathway; Ubiquinone and other terpenoid-quinone biosynthesis; Tyrosine metabolism; Phenylalanine metabolism; Tryptophan metabolism; Benzoxazinoid biosynthesis; Carbon fixation in photosynthetic organisms; Folate biosynthesis; Phenylpropanoid biosynthesis; Isoquinoline alkaloid biosynthesis; Tropane, piperidine and pyridine alkaloid biosynthesis; Glucosinolate biosynthesis
